Tricarboxylic acid cycle in Rhodopirellula maiorica SM1

Class: Carbohydrate metabolism. Proteins placed by automatic annotation (unreviewed entries).

Sub-pathway: (S)-malate from fumarate
Step 1 of 1: fumarate hydratase (EC 4.2.1.2). Genes: fumC (RMSM_00017, M5RUR4)
  (S)-malate = fumarate + H2O [RHEA:12460]

Sub-pathway: oxaloacetate from (S)-malate (quinone route)
Step 1 of 1: malate dehydrogenase (quinone) (EC 1.1.5.4). Genes: mqo1 (RMSM_07408, M5RJW8), mqo (RMSM_00183, M5RU41)
  (S)-malate + a quinone = a quinol + oxaloacetate [RHEA:46012]

Sub-pathway: isocitrate from oxaloacetate
Step 1 of 2: citrate synthase (unknown stereospecificity) (EC 2.3.3.16); citrate (Si)-synthase (EC 2.3.3.1). Genes: RMSM_07257 (M5R9V9)
  oxaloacetate + acetyl-CoA + H2O = citrate + CoA + H(+) [RHEA:16845]
Step 1 of 2: citrate synthase (unknown stereospecificity) (EC 2.3.3.16); citrate (Si)-synthase (EC 2.3.3.1); 2-methylcitrate synthase (EC 2.3.3.5). Genes: RMSM_07281 (M5RPC4)
  oxaloacetate + acetyl-CoA + H2O = citrate + CoA + H(+) [RHEA:16845]
  propanoyl-CoA + oxaloacetate + H2O = (2S,3S)-2-methylcitrate + CoA + H(+) [RHEA:23780]
Step 2 of 2: aconitate hydratase (EC 4.2.1.3); 2-methylisocitrate dehydratase (EC 4.2.1.99). Genes: RMSM_04785 (M5RSB6)
  citrate = D-threo-isocitrate [RHEA:10336]
  (2S,3R)-3-hydroxybutane-1,2,3-tricarboxylate = 2-methyl-cis-aconitate + H2O [RHEA:17941]

Sub-pathway: succinate from succinyl-CoA (ligase route)
Step 1 of 1: succinate--CoA ligase (ADP-forming) (EC 6.2.1.5); succinate--CoA ligase (GDP-forming) (EC 6.2.1.4). Genes: sucC (RMSM_02603, M5RMD8), sucD (RMSM_02602, M5S2Q5)
  succinate + ATP + CoA = succinyl-CoA + ADP + phosphate [RHEA:17661]
  GTP + succinate + CoA = succinyl-CoA + GDP + phosphate [RHEA:22120]
